Organism: Capsella rubella

Inferred computationally, by protein orthology, from the curated rice pathway; names of forms and residue numbers follow that pathway's proteins.

Steps in order:

Step 1. homoserine kinase
homoserine + ATP => O-phospho-L-homoserine + ADP
Compartment: plastid stroma
Catalyst: Homologues of GHMP kinases ATP-binding protein (LOC_OS02G58510.1) [cytosol], homoserine kinase activity (EC 2.7.1.39)
Where:
  homoserine = L-homoserine
  Homologues of GHMP kinases ATP-binding protein (LOC_OS02G58510.1) = any of Carubv10013981m, Carubv10006363m
Follows, from another pathway: homoserine dehydrogenase
Followed by: step 2

Step 2. threonine synthase
O-phospho-L-homoserine + H2O => Pi + L-Thr
Compartment: cytosol
Catalyst: Homologues of threonine synthase (LOC_OS01G49890.1), threonine synthase activity (EC 4.2.3.1)
Where:
  L-Thr = L-threonine zwitterion
  Homologues of threonine synthase (LOC_OS01G49890.1) = any of Carubv10016276m, Carubv10021608m, Carubv10025183m

Participating genes (5): Carubv10006363m, Carubv10013981m, Carubv10016276m, Carubv10021608m, Carubv10025183m

Pathway: Threonine biosynthesis from homoserine
Plant Reactome R-CRU-1119262; GO: L-threonine biosynthetic process (GO:0009088)

Part of: Amino acid biosynthesis